Thiamine diphosphate biosynthesis in Neolentinus lepideus HHB14362 ss-1

Class: Cofactor biosynthesis. Proteins placed by automatic annotation (unreviewed entries).

Sub-pathway: thiamine diphosphate from thiamine
Step 1 of 1: thiamine diphosphokinase (EC 2.7.6.2). Genes: NEOLEDRAFT_1065046 (A0A165SRJ0)
  thiamine + ATP = thiamine diphosphate + AMP + H(+) [RHEA:11576]

Sub-pathway: thiamine phosphate from 4-amino-2-methyl-5-diphosphomethylpyrimidine and 4-methyl-5-(2-phosphoethyl)-thiazole
Step 1 of 1: thiamine phosphate synthase (EC 2.5.1.3); hydroxyethylthiazole kinase (EC 2.7.1.50). Genes: NEOLEDRAFT_1141424 (A0A165NP27)
  4-methyl-5-(2-phosphooxyethyl)-thiazole + 4-amino-2-methyl-5-(diphosphooxymethyl)pyrimidine + H(+) = thiamine phosphate + diphosphate [RHEA:22328]
  2-[(2R,5Z)-2-carboxy-4-methylthiazol-5(2H)-ylidene]ethyl phosphate + 4-amino-2-methyl-5-(diphosphooxymethyl)pyrimidine + 2 H(+) = thiamine phosphate + CO2 + diphosphate [RHEA:47844]
  2-(2-carboxy-4-methylthiazol-5-yl)ethyl phosphate + 4-amino-2-methyl-5-(diphosphooxymethyl)pyrimidine + 2 H(+) = thiamine phosphate + CO2 + diphosphate [RHEA:47848]
  5-(2-hydroxyethyl)-4-methylthiazole + ATP = 4-methyl-5-(2-phosphooxyethyl)-thiazole + ADP + H(+) [RHEA:24212]

Not placed at a step:
Member. Genes: NEOLEDRAFT_1174409 (A0A165VRC4)
  N(6)-(pyridoxal phosphate)-L-lysyl-[4-amino-5-hydroxymethyl-2-methylpyrimidine phosphate synthase] + L-histidyl-[4-amino-5-hydroxymethyl-2-methylpyrimidine phosphate synthase] + 2 Fe(3+) + 4 H2O = L-lysyl-[4-amino-5-hydroxymethyl-2-methylpyrimidine phosphate synthase] + (2S)-2-amino-5-hydroxy-4-oxopentanoyl-[4-amino-5-hydroxymethyl-2-methylpyrimidine phosphate synthase] + 4-amino-2-methyl-5-(phosphooxymethyl)pyrimidine + 3-oxopropanoate + 2 Fe(2+) + 2 H(+) [RHEA:65756]
